# RNA processing > organelle machinery > RNA modification > C-to-U RNA editing > PPR-type RNA editing factor activities > RNA editing factor (MEF20)

Organism: Fragaria vesca
Source: MapMan bin assignment (PLAZA 5.0)

Genes assigned to this bin (1):
- FvH4_6g02930

Identifier: 16.11.3.3.4.15
Parent bin: RNA processing > organelle machinery > RNA modification > C-to-U RNA editing > PPR-type RNA editing factor activities
